Organism: Physcomitrium patens
Source: MapMan bin assignment (PLAZA 5.0)

Genes assigned to this bin (1):
- LOC112280095 (protein ADP-ribosyltransferase PARP3)

MapMan bin: DNA damage response > nonhomologous end-joining (NHEJ) repair > protein ADP-ribosyltransferase (PARP3)
Identifier: 14.4.4
Parent bin: DNA damage response > nonhomologous end-joining (NHEJ) repair
